# Glucagon signaling pathway - Dasypus novemcinctus (nine-banded armadillo)
KEGG pathway dnm04922
Organism: Dasypus novemcinctus (nine-banded armadillo) (Eukaryotes > Animals > Mammals > other Eutheria)
Genes are placed on KEGG's reference pathway by orthology. The organism may not use every step.
Class: Organismal Systems > Endocrine system

## Interactions and regulation (reference wiring, genes placed by orthology)
Key: -> activation, -| inhibition, => induced expression, =| repressed expression, --- binding, -+- dissociation, ..> indirect effect, -/- lost interaction, ... state change.
AKT2/AKT3/AKT1 -> PDE3B
PDE3B -| 3',5'-Cyclic AMP
3',5'-Cyclic AMP -> PRKACB/PRKACA/101413809 [PKA]
PRKACB/PRKACA/101413809 [PKA] -> CREB1 group (CREB1, ATF2, ATF4, CREB3, CREB3L1, CREB3L3, CREB3L2, CREB3L4, CREB5, 101410879 [ATF4]); ITPR1/ITPR2/ITPR3; PFKFB1; the complex of PHKA1 group (PHKA1, PHKA2, PHKB, PHKG2, PHKG1, 101414843 [PHKA_B]) + CALML4 group (CALML4, CALM2, CALM1, CALM3, 101430299 [CALM], 101437415 [CALM], 105744587 [CALM]) (phosphorylation)
PRKACB/PRKACA/101413809 [PKA] -| SIK2; GYS1/GYS2; PKM (phosphorylation)
PRKACB/PRKACA/101413809 [PKA] -> PPP4R3B/PPP4R3A/PPP4C; PRKAA2 group (PRKAA2, PRKAA1, PRKAB2, PRKAB1, PRKAG3, PRKAG2, PRKAG1, 101429267 [PRKAA]) (indirect effect)
CREB1 group ... CREB1 group
PRKAA2 group -| ACACA/ACACB (phosphorylation)
the complex of PHKA1 group + CALML4 group -> PYGL/PYGM/PYGB (phosphorylation)
the complex of CREB1 group + CREBBP/EP300 => PPARGC1A; SIK1; G6PC3/G6PC1; PCK1/PCK2; CPT1A/CPT1B/CPT1C
PPARGC1A ... PPARGC1A
GNA11/101411610 [GNAQ] -> PLCB3 group (PLCB3, PLCB4, PLCB1, PLCB2)
PLCB3 group -> D-myo-Inositol 1,4,5-trisphosphate
D-myo-Inositol 1,4,5-trisphosphate -> ITPR1/ITPR2/ITPR3
Calcium cation -> CAMK2G group (CAMK2G, CAMK2D, CAMK2A, CAMK2B); PPP3CC group (PPP3CC, PPP3CA, PPP3CB, PPP3R2)
CAMK2G group -> FOXO1/105745292 [FOXO1] (phosphorylation, indirect effect)
FOXO1/105745292 [FOXO1] ... FOXO1/105745292 [FOXO1]
the complex of PPARGC1A + PPARA => G6PC3/G6PC1; PCK1/PCK2; CPT1A/CPT1B/CPT1C
the complex of PPARGC1A + FOXO1/105745292 [FOXO1] => G6PC3/G6PC1; PCK1/PCK2; CPT1A/CPT1B/CPT1C
Malonyl-CoA -| CPT1A/CPT1B/CPT1C
PRMT1 -> FOXO1/105745292 [FOXO1]
beta-D-Fructose 2,6-bisphosphate -> PFKP/PFKM/PFKL
beta-D-Fructose 2,6-bisphosphate -| FBP2/FBP1

## Genes
101418090: L-lactate dehydrogenase [K00016; EC 1.1.1.27]
101420965: L-lactate dehydrogenase [K00016; EC 1.1.1.27]
LDHC (101433367): L-lactate dehydrogenase C chain [K00016; EC 1.1.1.27]
LDHA (101433806): L-lactate dehydrogenase A chain [K00016; EC 1.1.1.27]
101440370: L-lactate dehydrogenase [K00016; EC 1.1.1.27]
101441375: L-lactate dehydrogenase [K00016; EC 1.1.1.27]
LDHB (101441788): L-lactate dehydrogenase B chain [K00016; EC 1.1.1.27]
101443258: L-lactate dehydrogenase [K00016; EC 1.1.1.27]
101445802: L-lactate dehydrogenase [K00016; EC 1.1.1.27]
PDHA2 (101428548): pyruvate dehydrogenase E1 component subunit alpha [K00161; EC 1.2.4.1]
PDHA1 (101433940): pyruvate dehydrogenase E1 component subunit alpha, somatic form, mitochondrial [K00161; EC 1.2.4.1]
PDHB (101418524): pyruvate dehydrogenase E1 component subunit beta, mitochondrial isoform X1 [K00162; EC 1.2.4.1]
PYGL (101421043): glycogen phosphorylase, liver form [K00688; EC 2.4.1.1]
PYGM (101430079): glycogen phosphorylase, muscle form [K00688; EC 2.4.1.1]
PYGB (101431948): glycogen phosphorylase, brain form [K00688; EC 2.4.1.1]
GYS1 (101430411): glycogen [starch] synthase, muscle isoform X1 [K00693; EC 2.4.1.11]
GYS2 (101442225): glycogen [starch] synthase, liver isoform X1 [K00693; EC 2.4.1.11]
PFKP (101411321): ATP-dependent 6-phosphofructokinase, platelet type isoform X1 [K00850; EC 2.7.1.11]
PFKM (101431913): LOW QUALITY PROTEIN: ATP-dependent 6-phosphofructokinase, muscle type [K00850; EC 2.7.1.11]
PFKL (101441339): ATP-dependent 6-phosphofructokinase, liver type-like [K00850; EC 2.7.1.11]
PHKG2 (101427602): LOW QUALITY PROTEIN: phosphorylase b kinase gamma catalytic chain, liver/testis isoform [K00871; EC 2.7.11.19]
PHKG1 (101435143): phosphorylase b kinase gamma catalytic chain, skeletal muscle/heart isoform [K00871; EC 2.7.11.19]
PKM (101431702): pyruvate kinase PKM isoform X2 [K00873; EC 2.7.1.40]
G6PC3 (101423093): glucose-6-phosphatase 3 isoform X1 [K01084; EC 3.1.3.9]
G6PC1 (101433237): glucose-6-phosphatase [K01084; EC 3.1.3.9]
PCK1 (101424098): phosphoenolpyruvate carboxykinase, cytosolic [GTP] [K01596; EC 4.1.1.32]
PCK2 (101435185): phosphoenolpyruvate carboxykinase [GTP], mitochondrial isoform X2 [K01596; EC 4.1.1.32]
PGAM1 (101411444): phosphoglycerate mutase 1 [K01834; EC 5.4.2.11]
101419036: phosphoglycerate mutase 1-like [K01834; EC 5.4.2.11]
PGAM2 (101428742): phosphoglycerate mutase 2 [K01834; EC 5.4.2.11]
101441330: phosphoglycerate mutase 1-like [K01834; EC 5.4.2.11]
ACACB (101426352): acetyl-CoA carboxylase 2 [K01946; EC 6.4.1.2, 6.3.4.14, 2.1.3.15]
CALML4 (101412843): calmodulin-like protein 4 isoform X2 [K02183]
CALM2 (101416595): calmodulin-2 [K02183]
CALM1 (101417995): calmodulin-1 [K02183]
CALM3 (101426965): calmodulin-3 [K02183]
101430299: calmodulin-like [K02183]
101437415: calmodulin-like protein 3 [K02183]
105744587: calmodulin-like [K02183]
FBP2 (101420178): fructose-1,6-bisphosphatase isozyme 2 [K03841; EC 3.1.3.11]
FBP1 (101421191): fructose-1,6-bisphosphatase 1 [K03841; EC 3.1.3.11]
101413809: cAMP-dependent protein kinase type 2 [K04345; EC 2.7.11.11]
PRKACB (101423692): LOW QUALITY PROTEIN: cAMP-dependent protein kinase catalytic subunit beta [K04345; EC 2.7.11.11]
PRKACA (101445596): uncharacterized protein LOC101445596 [K04345; EC 2.7.11.11]
PPP3CC (101420075): LOW QUALITY PROTEIN: serine/threonine-protein phosphatase 2B catalytic subunit gamma isoform [K04348; EC 3.1.3.16]
PPP3CA (101427629): serine/threonine-protein phosphatase 2B catalytic subunit alpha isoform isoform X1 [K04348; EC 3.1.3.16]
PPP3CB (101435854): serine/threonine-protein phosphatase 2B catalytic subunit beta isoform isoform X1 [K04348; EC 3.1.3.16]
101410879: cyclic AMP-dependent transcription factor ATF-4-like [K04374]
ATF4 (101410933): cyclic AMP-dependent transcription factor ATF-4 [K04374]
ATF2 (101414225): cyclic AMP-dependent transcription factor ATF-2 isoform X1 [K04450]
AKT2 (101419022): RAC-beta serine/threonine-protein kinase isoform X1 [K04456; EC 2.7.11.1]
AKT3 (101428799): RAC-gamma serine/threonine-protein kinase isoform X1 [K04456; EC 2.7.11.1]
AKT1 (101445813): RAC-alpha serine/threonine-protein kinase [K04456; EC 2.7.11.1]
CREBBP (101419186): LOW QUALITY PROTEIN: CREB-binding protein [K04498; EC 2.3.1.48]
EP300 (101443141): LOW QUALITY PROTEIN: histone acetyltransferase p300 [K04498; EC 2.3.1.48]
CAMK2G (101427403): calcium/calmodulin-dependent protein kinase type II subunit gamma [K04515; EC 2.7.11.17]
CAMK2D (101438745): calcium/calmodulin-dependent protein kinase type II subunit delta isoform X4 [K04515; EC 2.7.11.17]
CAMK2A (101442429): calcium/calmodulin-dependent protein kinase type II subunit alpha isoform X2 [K04515; EC 2.7.11.17]
CAMK2B (101445683): LOW QUALITY PROTEIN: calcium/calmodulin-dependent protein kinase type II subunit beta [K04515; EC 2.7.11.17]
101428152: guanine nucleotide-binding protein G(s) subunit alpha [K04632]
101411610: guanine nucleotide-binding protein G(q) subunit alpha [K04634]
GNA11 (111765858): guanine nucleotide-binding protein G(q) subunit alpha [K04634]
ITPR1 (101429543): inositol 1,4,5-trisphosphate receptor type 1 [K04958]
ITPR2 (101423325): inositol 1,4,5-trisphosphate receptor type 2 [K04959]
ITPR3 (101425999): inositol 1,4,5-trisphosphate receptor type 3 [K04960]
GCG (101417326): glucagon isoform X1 [K05259]
PLCB3 (101413654): 1-phosphatidylinositol 4,5-bisphosphate phosphodiesterase beta-3 isoform X2 [K05858; EC 3.1.4.11]
PLCB4 (101419878): LOW QUALITY PROTEIN: 1-phosphatidylinositol 4,5-bisphosphate phosphodiesterase beta-4 [K05858; EC 3.1.4.11]
PLCB1 (101420315): 1-phosphatidylinositol 4,5-bisphosphate phosphodiesterase beta-1 isoform X1 [K05858; EC 3.1.4.11]
PLCB2 (101427179): 1-phosphatidylinositol 4,5-bisphosphate phosphodiesterase beta-2 isoform X2 [K05858; EC 3.1.4.11]
CREB1 (101434860): cyclic AMP-responsive element-binding protein 1 [K05870]
PPP3R2 (101440970): calcineurin subunit B type 2 [K06268]
PHKA1 (101411403): phosphorylase b kinase regulatory subunit alpha, skeletal muscle isoform isoform X2 [K07190]
101414843: phosphorylase kinase alpha/beta subunit [K07190]
PHKA2 (101431600): phosphorylase b kinase regulatory subunit alpha, liver isoform isoform X2 [K07190]
PHKB (101442591): phosphorylase b kinase regulatory subunit beta isoform X1 [K07190]
PRKAA2 (101425404): 5'-AMP-activated protein kinase catalytic subunit alpha-2 [K07198; EC 2.7.11.31]
101429267: LOW QUALITY PROTEIN: 5'-AMP-activated protein kinase catalytic subunit alpha-2-like [K07198; EC 2.7.11.31]
PRKAA1 (101446858): 5'-AMP-activated protein kinase catalytic subunit alpha-1 isoform X1 [K07198; EC 2.7.11.31]
PRKAB2 (101430169): 5'-AMP-activated protein kinase subunit beta-2 [K07199]
PRKAB1 (101440900): 5'-AMP-activated protein kinase subunit beta-1 [K07199]
PRKAG3 (101414148): 5'-AMP-activated protein kinase subunit gamma-3 isoform X2 [K07200]
PRKAG2 (101418750): 5'-AMP-activated protein kinase subunit gamma-2 isoform X1 [K07200]
PRKAG1 (101431993): 5'-AMP-activated protein kinase subunit gamma-1 isoform X1 [K07200]
FOXO1 (101412377): forkhead box protein O1 [K07201]
105745292: LOW QUALITY PROTEIN: forkhead box protein O1-like [K07201]
PPARGC1A (101441748): peroxisome proliferator-activated receptor gamma coactivator 1-alpha isoform X1 [K07202]
PPARA (101430243): peroxisome proliferator-activated receptor alpha isoform X4 [K07294]
SLC2A1 (101411329): solute carrier family 2, facilitated glucose transporter member 1 [K07299]
101412484: LOW QUALITY PROTEIN: solute carrier family 2, facilitated glucose transporter member 2-like [K07593]
101415775: LOW QUALITY PROTEIN: solute carrier family 2, facilitated glucose transporter member 2-like [K07593]
101420912: solute carrier family 2, facilitated glucose transporter member 2-like [K07593]
101422600: LOW QUALITY PROTEIN: solute carrier family 2, facilitated glucose transporter member 2-like [K07593]
101426792: LOW QUALITY PROTEIN: solute carrier family 2, facilitated glucose transporter member 2-like [K07593]
101427108: solute carrier family 2, facilitated glucose transporter member 2-like [K07593]
101433314: LOW QUALITY PROTEIN: solute carrier family 2, facilitated glucose transporter member 2-like [K07593]
101435288: solute carrier family 2, facilitated glucose transporter member 2-like [K07593]
SLC2A2 (101439289): solute carrier family 2, facilitated glucose transporter member 2 isoform X1 [K07593]
101441311: LOW QUALITY PROTEIN: solute carrier family 2, facilitated glucose transporter member 2-like [K07593]
101442210: solute carrier family 2, facilitated glucose transporter member 2-like [K07593]
101443104: solute carrier family 2, facilitated glucose transporter member 2-like isoform X1 [K07593]
101443849: LOW QUALITY PROTEIN: solute carrier family 2, facilitated glucose transporter member 2-like [K07593]
101444965: solute carrier family 2, facilitated glucose transporter member 2-like [K07593]
101447085: solute carrier family 2, facilitated glucose transporter member 2-like [K07593]
CPT1A (101420863): carnitine O-palmitoyltransferase 1, liver isoform [K08765; EC 2.3.1.21]
CREB5 (101426399): cyclic AMP-responsive element-binding protein 5 isoform X1 [K09047]
CREB3 (101411890): cyclic AMP-responsive element-binding protein 3 [K09048]
CREB3L1 (101414637): cyclic AMP-responsive element-binding protein 3-like protein 1 [K09048]
CREB3L3 (101424631): LOW QUALITY PROTEIN: cyclic AMP-responsive element-binding protein 3-like protein 3 [K09048]
CREB3L2 (101435604): cyclic AMP-responsive element-binding protein 3-like protein 2 isoform X1 [K09048]
CREB3L4 (101442310): cyclic AMP-responsive element-binding protein 3-like protein 4 isoform X1 [K09048]
ACACA (101441439): acetyl-CoA carboxylase 1 [K11262; EC 6.4.1.2, 6.3.4.14, 2.1.3.15]
SIRT1 (101424120): LOW QUALITY PROTEIN: NAD-dependent protein deacetylase sirtuin-1 [K11411; EC 2.3.1.286]
PRMT1 (101415086): LOW QUALITY PROTEIN: protein arginine N-methyltransferase 1 [K11434; EC 2.1.1.319]
GCK (101429195): glucokinase [K12407; EC 2.7.1.2]
PDE3B (101440531): cGMP-inhibited 3',5'-cyclic phosphodiesterase B [K13296; EC 3.1.4.17]
PPP4C (101436167): serine/threonine-protein phosphatase 4 catalytic subunit [K15423; EC 3.1.3.16]
SIK2 (101415009): serine/threonine-protein kinase SIK2 isoform X2 [K16311; EC 2.7.11.1]
PPP4R3B (101415927): serine/threonine-protein phosphatase 4 regulatory subunit 3B isoform X1 [K17491]
PPP4R3A (101420650): serine/threonine-protein phosphatase 4 regulatory subunit 3A isoform X1 [K17491]
SIK1 (101440998): serine/threonine-protein kinase SIK1 [K19008; EC 2.7.11.1]
PFKFB1 (101447540): 6-phosphofructo-2-kinase / fructose-2,6-biphosphatase 1 [K19028; EC 2.7.1.105, 3.1.3.46]
CPT1B (101441395): carnitine O-palmitoyltransferase 1, muscle isoform [K19523; EC 2.3.1.21]
CPT1C (101423981): carnitine O-palmitoyltransferase 1, brain isoform [K19524; EC 2.3.1.21]
